AGORA2 Eubacterium limosum ERR2221373: Citric acid cycle
Organism: Eubacterium limosum ERR2221373
15 reactions and 13 genes.

- Citrate ⇌ cis-Aconitate + H2O in the cytosol. aconitase (half-reaction A, Citrate hydro-lyase) (EC 4.2.1.3), encoded by ERR2221373.contigs.RAST.CDS.1755 and unknown gene.
- cis-Aconitate + H2O ⇌ Isocitrate in the cytosol. aconitase (half-reaction B, Isocitrate hydro-lyase) (EC 4.2.1.3), encoded by unknown gene and ERR2221373.contigs.RAST.CDS.1755.
- Isocitrate + NAD+ → 2-Oxoglutarate + CO2 + NADH in the cytosol. isocitrate dehydrogenase NAD irreversible, no gene assigned.
- Isocitrate + NADP+ ⇌ 2-Oxoglutarate + CO2 + NADPH in the cytosol. isocitrate dehydrogenase (NADP) (EC 1.1.1.42), no gene assigned.
- CO2 + Reduced ferredoxin + Succinyl-CoA ⇌ 2-Oxoglutarate + CoA + Oxidized ferredoxin + H+ in the cytosol. 2-oxoglutarate synthase (rev) (EC 1.2.7.3), encoded by (ERR2221373.contigs.RAST.CDS.1295 or ERR2221373.contigs.RAST.CDS.3729) or ERR2221373.contigs.RAST.CDS.1297 or (ERR2221373.contigs.RAST.CDS.1296 or ERR2221373.contigs.RAST.CDS.3730) or ERR2221373.contigs.RAST.CDS.1294.
- Citrate + CoA + H+ ⇌ Acetyl-CoA + H2O + Oxaloacetate in the cytosol. Oxaloacetate synthase, reversible (EC 2.3.3.1, 2.3.3.3, 4.1.3.7), encoded by ERR2221373.contigs.RAST.CDS.2620.
- L-malate + NAD+ ⇌ H+ + NADH + Oxaloacetate in the cytosol. Malate Dehydrogenase (EC 1.1.1.299, 1.1.1.37), encoded by ERR2221373.contigs.RAST.CDS.3824.
- ATP + Oxaloacetate ⇌ ADP + CO2 + Phosphoenolpyruvate in the cytosol. phosphoenolpyruvate carboxykinase (EC 4.1.1.49), encoded by ERR2221373.contigs.RAST.CDS.3044.
- FADH2 + Ubiquinone-8 ⇌ FAD + Ubiquinol-8 in the cytosol. succinate dehyrdogenase (EC 1.3.99.1), no gene assigned.
- Fumarate + Menaquinol 8 → Menaquinone 8 + Succinate in the cytosol. fumarate reductase (EC 1.3.99.1), no gene assigned.
- FAD + Succinate ⇌ FADH2 + Fumarate in the cytosol. succinate dehydrogenase (EC 1.3.5.2), no gene assigned.
- 2-Demethylmenaquinol 8 + Fumarate → 2-Demethylmenaquinone 8 + Succinate in the cytosol. fumarate reductase (EC 1.3.99.1), no gene assigned.
- Ubiquinone-8 + Succinate → Fumarate + Ubiquinol-8 in the cytosol. succinate dehydrogenase (irreversible) (EC 1.3.5.2), no gene assigned.
- Fumarate + Ubiquinol-8 → Ubiquinone-8 + Succinate in the cytosol. fumarate reductase (EC 1.3.99.1), no gene assigned.
- Fumarate + H2O ⇌ L-malate in the cytosol. Fumarase (EC 4.2.1.2), encoded by ERR2221373.contigs.RAST.CDS.1560 or ERR2221373.contigs.RAST.CDS.1559 or ERR2221373.contigs.RAST.CDS.671.

Genes: ERR2221373.contigs.RAST.CDS.1755, ERR2221373.contigs.RAST.CDS.1560, ERR2221373.contigs.RAST.CDS.1559, ERR2221373.contigs.RAST.CDS.671, ERR2221373.contigs.RAST.CDS.3824, ERR2221373.contigs.RAST.CDS.2620, ERR2221373.contigs.RAST.CDS.1295, ERR2221373.contigs.RAST.CDS.3729, ERR2221373.contigs.RAST.CDS.1297, ERR2221373.contigs.RAST.CDS.1296, ERR2221373.contigs.RAST.CDS.3730, ERR2221373.contigs.RAST.CDS.1294, ERR2221373.contigs.RAST.CDS.3044